L-methionine biosynthesis via salvage pathway in Streptomyces agglomeratus

Class: Amino-acid biosynthesis. Proteins placed by automatic annotation (unreviewed entries).

Sub-pathway: L-methionine from S-methyl-5-thio-alpha-D-ribose 1-phosphate
Step 1 of 6: S-methyl-5-thioribose-1-phosphate isomerase (EC 5.3.1.23). Genes: mtnA (AS594_21120, A0A1E5PJ57)
  5-(methylsulfanyl)-alpha-D-ribose 1-phosphate = 5-(methylsulfanyl)-D-ribulose 1-phosphate [RHEA:19989]
